Organism: Methylophaga nitratireducenticrescens. Proteins placed by automatic annotation (unreviewed entries).

Member: UDP-glucose 4-epimerase (EC 5.1.3.2). Genes: Q7A_1397 (I1XIK8)
  UDP-alpha-D-glucose = UDP-alpha-D-galactose [RHEA:22168]

Pathway: galactose metabolism (carbohydrate metabolism) in Methylophaga nitratireducenticrescens.
